# Selenocompound metabolism - Capnocytophaga canimorsus
KEGG pathway ccm00450
Organism: Capnocytophaga canimorsus (Prokaryotes > Bacteria > Bacteroidota > Capnocytophaga)
The steps and any description are KEGG's general ones. This genome's genes are matched to them by orthology.
Class: Metabolism > Metabolism of other amino acids

Reactions
  L-Selenocysteine => L-Alanine + Hydrogen selenide. L-Selenocysteine + Reduced acceptor <=> Hydrogen selenide + L-Alanine + Acceptor (R03599, EC 4.4.1.16). Catalysed by cysteine desulfurase / selenocysteine lyase: Ccan_19610.
  Selenate => Adenylyl selenate. ATP + Selenate <=> Diphosphate + Adenylyl selenate (R04929, EC 2.7.7.4). Catalysed by sulfate adenylyltransferase subunit 1: Ccan_09130; sulfate adenylyltransferase subunit 2: Ccan_07560.
  L-Selenocystathionine => Selenohomocysteine. L-Selenocystathionine + H2O <=> Selenohomocysteine + Ammonia + Pyruvate (R04941, EC 4.4.1.13). Catalysed by cysteine-S-conjugate beta-lyase: Ccan_08860.
  L-Selenomethionine => Selenomethionyl-tRNA(Met). ATP + L-Selenomethionine + tRNA(Met) <=> AMP + Diphosphate + Selenomethionyl-tRNA(Met) (R04773, EC 6.1.1.10). Catalysed by methionyl-tRNA synthetase: Ccan_17830.
  Selenite => Hydrogen selenide. Hydrogen selenide + 3 NADP+ + 3 H2O <=> Selenite + 3 NADPH + 5 H+ (R03596, EC 1.8.1.9). Catalysed by thioredoxin reductase (NADPH): Ccan_01690, Ccan_04190.
  Methylselenic acid => Methaneselenol. 2 NADPH + 2 H+ + Methylselenic acid <=> 2 NADP+ + 2 H2O + Methaneselenol (R09372, EC 1.8.1.9). Catalysed by thioredoxin reductase (NADPH): Ccan_01690, Ccan_04190.
